Glycogen biosynthesis in Oxylabes madagascariensis

Class: Glycan biosynthesis. Proteins placed by automatic annotation (unreviewed entries).

Member: glycogen(starch) synthase (EC 2.4.1.11). Genes: Gys2 (OXYMAD_R05065, A0A7L2R0Z9)
  [(1->4)-alpha-D-glucosyl](n) + UDP-alpha-D-glucose = [(1->4)-alpha-D-glucosyl](n+1) + UDP + H(+) [RHEA:18549]
Member: UTP--glucose-1-phosphate uridylyltransferase (EC 2.7.7.9). Genes: Ugp2 (OXYMAD_R02334, A0A7L2QXJ0)
  alpha-D-glucose 1-phosphate + UTP + H(+) = UDP-alpha-D-glucose + diphosphate [RHEA:19889]
